Coenzyme metabolism > FMN/FAD biosynthesis > FAD pyrophosphatase
Lotus japonicus, MapMan bin assignment (MapMan store resource 543)

Identifier: 7.10.12
Parent bin: Coenzyme metabolism > FMN/FAD biosynthesis

Genes assigned to this bin (1):
- lotjagi1g1v0726600
